Organism: Rhizopus microsporus ATCC 52813. Proteins placed by automatic annotation (unreviewed entries).

Member: acyl-CoA oxidase (EC 1.3.3.6). Genes: RHIMIDRAFT_100147 (A0A2G4SEY8), RHIMIDRAFT_274467 (A0A2G4SFP8), RHIMIDRAFT_316518 (A0A2G4SG67), RHIMIDRAFT_248259 (A0A2G4SGI9), RHIMIDRAFT_240068 (A0A2G4SMG0), RHIMIDRAFT_26376 (A0A2G4SQ24), RHIMIDRAFT_239142 (A0A2G4SQC7), RHIMIDRAFT_196674 (A0A2G4TA93)
  a 2,3-saturated acyl-CoA + O2 = a (2E)-enoyl-CoA + H2O2 [RHEA:38959]

Pathway: peroxisomal fatty acid beta-oxidation (lipid metabolism) in Rhizopus microsporus ATCC 52813.
